# TGF-beta signaling pathway - Atta cephalotes (leaf cutting ant)
KEGG pathway acep04350
Organism: Atta cephalotes (leaf cutting ant) (Eukaryotes > Animals > Insects > Hymenoptera)
Genes are placed on KEGG's reference pathway by orthology. The organism may not use every step.
Class: Environmental Information Processing > Signal transduction

Interactions and regulation (reference wiring, genes placed by orthology):
105627064 [BMP4] activates tkv/sax.
tkv/sax activates Mad by phosphorylation.
tkv/sax binds wit and fra.
Actbeta activates tkv/sax.
105623310 [NBL1] inhibits gbb/105627064 [BMP4].
gbb/105627064 [BMP4] activates wit.
sog inhibits gbb/105627064 [BMP4].
Mad activates Med.
105622915 [BAMBI] inhibits tkv/sax.
The complex of Med + Mad induces expression of emc.
rl inhibits Mad and Smox.
Smox activates Med.
105622915 [BAMBI] inhibits babo.
babo activates Smox by phosphorylation.
Dad inhibits Smox and Mad.
Dad binds Smurf.
Smurf inhibits babo.
Sara dissociates from Smox.
The complex of Med + Smox activates the complex of Dp + 105619903 [E2F4_5] + 105619500 [RBL1].
The complex of SkpA + Cul1 + Roc1a inhibits Smox.
105626262 [SKI] binds the complex of HDAC1/105620542 [HDAC1_2] + Sin3A.
The complex of 105626262 [SKI] + HDAC1/105620542 [HDAC1_2] + Sin3A inhibits Med.
105620214 [TGIF1] inhibits Smox.
105625418 [FST] inhibits Actbeta.
Actbeta activates put.
105622915 [BAMBI] inhibits sax.
sax activates Smox by phosphorylation.
Pp2A-29B activates S6k/105623070 [RPS6KB] by dephosphorylation.
The complex of Med + Smox induces expression of Ptx1.

Genes:
sog (105623698): dorsal-ventral patterning protein Sog [K04657]
105623310: cyclin-dependent kinase 8-like [K19558]
105625418: follistatin-A [K04661]
105627064: protein decapentaplegic-like [K04662]
Actbeta (105627543): inhibin beta chain [K22687]
gbb (105621608): protein 60A [K16621]
105620876: A disintegrin and metalloproteinase with thrombospondin motifs 18-like [K23377]
105625730: fibrillin-1 [K06825]
tkv (105627533): bone morphogenetic protein receptor type-1A [K13578; EC 2.7.11.30]
sax (105624537): activin receptor type-1 [K04675; EC 2.7.11.30]
wit (105618737): bone morphogenetic protein receptor type-2 [K04671; EC 2.7.11.30]
fra (105627613): neogenin [K06766]
babo (105627280): TGF-beta receptor type-1 [K04674; EC 2.7.11.30]
put (105624373): activin receptor type-2A [K13596; EC 2.7.11.30]
105622915: BMP and activin membrane-bound inhibitor homolog [K10162]
Mad (105620333): protein mothers against dpp [K04676]
Smox (105624937): mothers against decapentaplegic homolog 3 [K23605]
Med (105625203): mothers against decapentaplegic homolog 4-like [K04501]
Dad (105621493): mothers against decapentaplegic homolog 6 [K04677]
Smurf (105621265): LOW QUALITY PROTEIN: E3 ubiquitin-protein ligase SMURF1 [K04678; EC 2.3.2.26]
Sara (105620803): uncharacterized protein LOC105620803 [K04679]
Roc1a (105626311): RING-box protein 1A [K03868; EC 2.3.2.32]
Cul1 (105627427): cullin-1 [K03347]
SkpA (105626331): S-phase kinase-associated protein 1 [K03094]
rl (105627106): mitogen-activated protein kinase 1 [K04371; EC 2.7.11.24]
Rho1 (105623459): ras-like GTP-binding protein Rho1 [K04513]
Pp2A-29B (105625593): serine/threonine-protein phosphatase 2A 65 kDa regulatory subunit A alpha isoform [K03456]
S6k (105622978): ribosomal protein S6 kinase beta-1 [K04688; EC 2.7.11.1]
105623070: ribosomal protein S6 kinase beta-1-like [K04688; EC 2.7.11.1]
emc (105617453): DNA-binding protein inhibitor ID-2 [K17696]
105619500: retinoblastoma-like protein 1 [K04681]
105619903: transcription factor E2F5-like [K04682]
Dp (105622911): transcription factor Dp-1 [K04683]
105626244: CREB-binding protein [K04498; EC 2.3.1.48]
105626262: ski oncogene [K26503]
Sin3A (105624975): LOW QUALITY PROTEIN: paired amphipathic helix protein Sin3b [K11644]
HDAC1 (105621344): histone deacetylase Rpd3-like [K06067; EC 3.5.1.98]
105620542: histone deacetylase Rpd3-like [K06067; EC 3.5.1.98]
105620214: homeobox protein Mohawk-like [K19383]
Ptx1 (105621531): pituitary homeobox x [K04686]
